Organism: Collybiopsis confluens. Proteins placed by automatic annotation (unreviewed entries).

Sub-pathway: glutathione from L-cysteine and L-glutamate
Step 1 of 2: glutamate--cysteine ligase (EC 6.3.2.2). Genes: D9757_004256 (A0A8H5HTT1), D9757_004255 (A0A8H5HUI5)
  L-cysteine + L-glutamate + ATP = gamma-L-glutamyl-L-cysteine + ADP + phosphate + H(+) [RHEA:13285]
Step 2 of 2: glutathione synthase (EC 6.3.2.3). Genes: D9757_000260 (A0A8H5MHK5)
  gamma-L-glutamyl-L-cysteine + glycine + ATP = glutathione + ADP + phosphate + H(+) [RHEA:13557]

Pathway: glutathione biosynthesis (sulfur metabolism) in Collybiopsis confluens.
